Tetrahydrofolate biosynthesis in Sinomonas atrocyanea

Class: Cofactor biosynthesis. Proteins placed by automatic annotation (unreviewed entries).

Sub-pathway: 2-amino-4-hydroxy-6-hydroxymethyl-7,8-dihydropteridine diphosphate from 7,8-dihydroneopterin triphosphate
Step 3 of 4: dihydroneopterin aldolase (EC 4.1.2.25). Genes: SA2016_0274 (A0A126ZX32)
  7,8-dihydroneopterin = 6-hydroxymethyl-7,8-dihydropterin + glycolaldehyde [RHEA:10540]
Step 4 of 4: 2-amino-4-hydroxy-6-hydroxymethyldihydropteridine diphosphokinase (EC 2.7.6.3). Genes: SA2016_0275 (A0A126ZVQ4)
  6-hydroxymethyl-7,8-dihydropterin + ATP = (7,8-dihydropterin-6-yl)methyl diphosphate + AMP + H(+) [RHEA:11412]

Sub-pathway: 7,8-dihydrofolate from 2-amino-4-hydroxy-6-hydroxymethyl-7,8-dihydropteridine diphosphate and 4-aminobenzoate
Step 1 of 2: dihydropteroate synthase (EC 2.5.1.15). Genes: SA2016_0273 (A0A126ZWQ0)
  (7,8-dihydropterin-6-yl)methyl diphosphate + 4-aminobenzoate = 7,8-dihydropteroate + diphosphate [RHEA:19949]

Sub-pathway: 5,6,7,8-tetrahydrofolate from 7,8-dihydrofolate
Step 1 of 1: dihydrofolate reductase (EC 1.5.1.3). Genes: SA2016_3071 (A0A127A3P7)
  (6S)-5,6,7,8-tetrahydrofolate + NADP(+) = 7,8-dihydrofolate + NADPH + H(+) [RHEA:15009]
